L-alanine degradation via transaminase pathway in Ceratocystis platani

Class: Amino-acid degradation. Proteins placed by automatic annotation (unreviewed entries).

Other members. Genes: ALT1 (CFO_g89, A0A0F8D4J3)
